Carbapenem biosynthesis - Streptomyces viridosporus
KEGG pathway svd00332
Organism: Streptomyces viridosporus (Prokaryotes > Bacteria > Actinomycetota > Streptomyces)
Derived from the reference map by orthology, which does not show that the pathway is active here.
Class: Metabolism > Biosynthesis of other secondary metabolites

## Reactions
  L-Glutamate => L-Glutamyl 5-phosphate. ATP + L-Glutamate <=> ADP + L-Glutamyl 5-phosphate (R00239, EC 2.7.2.11). Catalysed by glutamate 5-kinase: CP969_14035.
  L-Glutamyl 5-phosphate => L-Glutamate 5-semialdehyde. L-Glutamate 5-semialdehyde + Orthophosphate + NADP+ <=> L-Glutamyl 5-phosphate + NADPH + H+ (R03313, EC 1.2.1.41). Catalysed by glutamate-5-semialdehyde dehydrogenase: CP969_14025.
